Organism: Abyssicoccus albus. Proteins placed by automatic annotation (unreviewed entries).

Sub-pathway: 7,8-dihydroneopterin triphosphate from GTP
Step 1 of 1: GTP cyclohydrolase I (EC 3.5.4.16). Genes: folE2 (EDD62_1623, A0A3N5BBR0)
  GTP + H2O = 7,8-dihydroneopterin 3'-triphosphate + formate + H(+) [RHEA:17473]

Pathway: 7,8-dihydroneopterin triphosphate biosynthesis (cofactor biosynthesis) in Abyssicoccus albus.
